A KEGG organism pathway
Organism: Aquabacter sp. L1I39 (Prokaryotes > Bacteria > Alphaproteobacteria > Aquabacter)
Projected from a reference pathway through KEGG orthologs, so not all of it need apply to this organism.

Reaction sequence 1 (genes listed for only part of it)
1. Sulfur-carrier protein => Adenylyl-[sulfur-carrier protein]. Reaction R07459. No gene is listed for this step.
2. Adenylyl-[sulfur-carrier protein] => Thiocarboxy-[sulfur-carrier protein]. Reaction R07461. No gene is listed for this step.
3. New starting compound: Glycine => Iminoglycine. Glycine + Oxygen <=> Iminoglycine + Hydrogen peroxide (R07463, EC 1.4.3.19). Catalysed by glycine oxidase: thiO (J5J86_13605).
4. 1-Deoxy-D-xylulose 5-phosphate + Iminoglycine + Thiocarboxy-[sulfur-carrier protein] => 2-[(2R,5Z)-2-Carboxy-4-methylthiazol-5(2H)-ylidene]ethyl phosphate. 1-Deoxy-D-xylulose 5-phosphate + Iminoglycine + Thiocarboxy-[sulfur-carrier protein] <=> 2-[(2R,5Z)-2-Carboxy-4-methylthiazol-5(2H)-ylidene]ethyl phosphate + Sulfur-carrier protein + 2 H2O (R10247, EC 2.8.1.10). Catalysed by thiazole synthase: J5J86_13615.
5. 2-[(2R,5Z)-2-Carboxy-4-methylthiazol-5(2H)-ylidene]ethyl phosphate => 2-(2-Carboxy-4-methylthiazol-5-yl)ethyl phosphate. Reaction R09977. No gene is listed for this step.
6. New starting compound: Aminoimidazole ribotide => 4-Amino-2-methyl-5-(phosphooxymethyl)pyrimidine. Aminoimidazole ribotide + S-Adenosyl-L-methionine <=> 4-Amino-2-methyl-5-(phosphooxymethyl)pyrimidine + 5'-Deoxyadenosine + L-Methionine + Formate + CO (R03472, EC 4.1.99.17). Catalysed by phosphomethylpyrimidine synthase: thiC (J5J86_12800).
7. 4-Amino-2-methyl-5-(phosphooxymethyl)pyrimidine => 4-Amino-5-hydroxymethyl-2-methylpyrimidine diphosphate. ATP + 4-Amino-2-methyl-5-(phosphooxymethyl)pyrimidine <=> ADP + 4-Amino-5-hydroxymethyl-2-methylpyrimidine diphosphate (R04509, EC 2.7.4.7). Catalysed by hydroxymethylpyrimidine/phosphomethylpyrimidine kinase: thiD (J5J86_08720).
8. 4-Amino-5-hydroxymethyl-2-methylpyrimidine diphosphate + 2-(2-Carboxy-4-methylthiazol-5-yl)ethyl phosphate => Thiamin monophosphate. 4-Amino-5-hydroxymethyl-2-methylpyrimidine diphosphate + 2-(2-Carboxy-4-methylthiazol-5-yl)ethyl phosphate <=> Thiamin monophosphate + Diphosphate + CO2 (R10712, EC 2.5.1.3). Catalysed by thiamine-phosphate pyrophosphorylase: J5J86_00165, J5J86_13620, thiE (J5J86_18395).
9. Thiamin monophosphate => Thiamin diphosphate. ATP + Thiamin monophosphate <=> ADP + Thiamin diphosphate (R00617, EC 2.7.4.16). Catalysed by thiamine-monophosphate kinase: thiL (J5J86_13050).

Reaction sequence 2 (genes listed for only part of it)
1. 5-(2-Hydroxyethyl)-4-methylthiazole => 4-Methyl-5-(2-phosphooxyethyl)thiazole. Reaction R04448. No gene is listed for this step.
2. New starting compound: 4-Amino-5-hydroxymethyl-2-methylpyrimidine => 4-Amino-2-methyl-5-(phosphooxymethyl)pyrimidine. ATP + 4-Amino-5-hydroxymethyl-2-methylpyrimidine <=> ADP + 4-Amino-2-methyl-5-(phosphooxymethyl)pyrimidine (R03471, EC 2.7.1.49). Catalysed by hydroxymethylpyrimidine/phosphomethylpyrimidine kinase: thiD.
3. 4-Amino-2-methyl-5-(phosphooxymethyl)pyrimidine => 4-Amino-5-hydroxymethyl-2-methylpyrimidine diphosphate. Reaction R04509 (thiD), as in step 7 of reaction sequence 1.
4. 4-Amino-5-hydroxymethyl-2-methylpyrimidine diphosphate + 4-Methyl-5-(2-phosphooxyethyl)thiazole => Thiamin monophosphate. 4-Amino-5-hydroxymethyl-2-methylpyrimidine diphosphate + 4-Methyl-5-(2-phosphooxyethyl)thiazole <=> Diphosphate + Thiamin monophosphate (R03223, EC 2.5.1.3). Catalysed by thiamine-phosphate pyrophosphorylase: J5J86_00165, J5J86_13620, thiE.

Further reactions
* Thiamin diphosphate => Thiamin triphosphate. Thiamin diphosphate + ADP <=> Thiamin triphosphate + AMP (R11319, EC 2.7.4.3). Catalysed by adenylate kinase: J5J86_11830.
* D-Glyceraldehyde 3-phosphate + Pyruvate => 1-Deoxy-D-xylulose 5-phosphate. Pyruvate + D-Glyceraldehyde 3-phosphate <=> 1-Deoxy-D-xylulose 5-phosphate + CO2 (R05636, EC 2.2.1.7). Catalysed by 1-deoxy-D-xylulose-5-phosphate synthase: dxs (J5J86_02330).
* [Enzyme]-cysteine + L-Cysteine => [Enzyme]-S-sulfanylcysteine. [Enzyme]-cysteine + L-Cysteine <=> [Enzyme]-S-sulfanylcysteine + L-Alanine (R07460, EC 2.8.1.7). Catalysed by cysteine desulfurase: nifS (J5J86_02650), J5J86_22725.

Name of this pathway: Thiamine metabolism - Aquabacter sp. L1I39
KEGG pathway aqi00730
Class: Metabolism > Metabolism of cofactors and vitamins
